# Alanine, aspartate and glutamate metabolism - Candidatus Nitrosopelagicus brevis
KEGG pathway nbv00250
Organism: Candidatus Nitrosopelagicus brevis (Prokaryotes > Archaea > Nitrososphaerota > Nitrosopelagicus)
Projected from a reference pathway through KEGG orthologs, so not all of it need apply to this organism.
Class: Metabolism > Amino acid metabolism

[Reactions]
* L-Glutamate <=> Ammonia + 2-Oxoglutarate. L-Glutamate + NAD+ + H2O <=> 2-Oxoglutarate + Ammonia + NADH + H+ (R00243, EC 1.4.1.2). Catalysed by glutamate dehydrogenase: T478_1059.
* L-Glutamate => L-Glutamine. ATP + L-Glutamate + Ammonia <=> ADP + Orthophosphate + L-Glutamine (R00253, EC 6.3.1.2). Catalysed by glutamine synthetase: glnA (T478_1493).
* L-Glutamine => Ammonia + L-Glutamate. L-Glutamine + H2O <=> L-Glutamate + Ammonia (R00256, EC 3.5.1.2, 6.3.5.5). Catalysed by carbamoyl-phosphate synthase large subunit: carB (T478_0899); phosphoribosylformylglycinamidine synthase subunit PurQ / glutaminase: purQ (T478_0686).
* L-Glutamine => Carbamoyl phosphate. 2 ATP + L-Glutamine + HCO3- + H2O <=> 2 ADP + Orthophosphate + L-Glutamate + Carbamoyl phosphate (R00575, EC 6.3.5.5). Catalysed by carbamoyl-phosphate synthase large subunit: carB.
* L-Glutamine => D-Glucosamine 6-phosphate. L-Glutamine + D-Fructose 6-phosphate <=> L-Glutamate + D-Glucosamine 6-phosphate (R00768, EC 2.6.1.16). Catalysed by glutamine---fructose-6-phosphate transaminase (isomerizing): glmS (T478_0255).
* L-Glutamine => 5-Phosphoribosylamine. 5-Phosphoribosylamine + Diphosphate + L-Glutamate <=> L-Glutamine + 5-Phospho-alpha-D-ribose 1-diphosphate + H2O (R01072, EC 2.4.2.14). Catalysed by amidophosphoribosyltransferase: T478_0688.
* L-Alanine <=> Pyruvate. L-Alanine + 2-Oxoglutarate <=> Pyruvate + L-Glutamate (R00258, EC 2.6.1.2). Catalysed by alanine-synthesizing transaminase: T478_0205.
* L-Alanine => Pyruvate. L-Alanine + Glyoxylate <=> Pyruvate + Glycine (R00369, EC 2.6.1.-). Catalysed by glyoxylate aminotransferase: T478_0205.
* L-Aspartate <=> Oxaloacetate. L-Aspartate + 2-Oxoglutarate <=> Oxaloacetate + L-Glutamate (R00355, EC 2.6.1.1). Catalysed by aspartate aminotransferase: T478_0471.
* L-Aspartate => Fumarate. L-Aspartate <=> Fumarate + Ammonia (R00490, EC 4.3.1.1). Catalysed by aspartate ammonia-lyase: T478_1027.
* L-Aspartate <=> L-Asparagine. ATP + L-Aspartate + L-Glutamine + H2O <=> AMP + Diphosphate + L-Asparagine + L-Glutamate (R00578, EC 6.3.5.4). Catalysed by asparagine synthase (glutamine-hydrolysing): T478_0328, T478_0813, T478_0137.
* L-Aspartate => N6-(1,2-Dicarboxyethyl)-AMP. GTP + IMP + L-Aspartate <=> GDP + Orthophosphate + N6-(1,2-Dicarboxyethyl)-AMP (R01135, EC 6.3.4.4). Catalysed by adenylosuccinate synthase: T478_0356.
* N6-(1,2-Dicarboxyethyl)-AMP => Fumarate. N6-(1,2-Dicarboxyethyl)-AMP <=> Fumarate + AMP (R01083, EC 4.3.2.2). Catalysed by adenylosuccinate lyase: purB (T478_0327).
* L-Aspartate => N-Carbamoyl-L-aspartate. Carbamoyl phosphate + L-Aspartate <=> Orthophosphate + N-Carbamoyl-L-aspartate (R01397, EC 2.1.3.2). Catalysed by aspartate carbamoyltransferase catalytic subunit: pyrB (T478_1366); aspartate carbamoyltransferase regulatory subunit: pyrI (T478_1367).
* L-Aspartate => N-(L-Arginino)succinate. ATP + L-Citrulline + L-Aspartate <=> AMP + Diphosphate + N-(L-Arginino)succinate (R01954, EC 6.3.4.5). Catalysed by argininosuccinate synthase: argG (T478_1041).
* N-(L-Arginino)succinate => Fumarate. N-(L-Arginino)succinate <=> Fumarate + L-Arginine (R01086, EC 4.3.2.1). Catalysed by argininosuccinate lyase: argH (T478_1189).
